One subsystem of Path2Models BMID000000141663, a genome-scale metabolic model of Cronobacter turicensis (strain DSM 18703 / LMG 23827 / z3032): 26 reactions and 28 genes.
The model assigns no subsystems; reactions are grouped by the KEGG pathway of their KEGG reaction, so a group may be only a fragment of its pathway. Arrows are two-way because the pipeline did not curate directions.

reaction | equation | compartment | EC | gene rule | PMID
5,10-Methylenetetrahydrofolate:dUMP C-methyltransferase | (6R)-5,10-methylenetetrahydrofolate + dUMP <=> dTMP + dihydrofolate(2-) | intracellular | 2.1.1.45 | CTU_33760 or MetaCyc_GI0P_3465_MONOMER | -
5,6,7,8-tetrahydrofolate:NAD+ oxidoreductase | H(+) + NADH(2-) + dihydrofolate(2-) <=> (6S)-5,6,7,8-tetrahydrofolate + NAD(+) | intracellular | 1.5.1.3 | CTU_06800 or CTU_20270 | -
dihydrofolate:NAD+ oxidoreductase | H(+) + NADH(2-) + folate <=> dihydrofolate(2-) + NAD(+) | intracellular | 1.5.1.3 | CTU_06800 | -
5,6,7,8-tetrahydrofolate:NADP+ oxidoreductase | H(+) + dihydrofolate(2-) + NADPH <=> NADP(+) + (6S)-5,6,7,8-tetrahydrofolate | intracellular | 1.5.1.3 | CTU_06800 or CTU_20270 or MetaCyc_GI0P_714_MONOMER or MetaCyc_GI0P_2085_MONOMER | -
dihydrofolate:NADP+ oxidoreductase | H(+) + NADPH + folate <=> dihydrofolate(2-) + NADP(+) | intracellular | 1.5.1.3 | CTU_06800 | -
5-methyltetrahydrofolate:NADP+ oxidoreductase | H(+) + (6R)-5,10-methylenetetrahydrofolate + NADPH <=> 5-methyltetrahydrofolate(2-) + NADP(+) | intracellular | 1.5.1.20, 1.7.99.5 | CTU_01820 | -
5-Methyltetrahydrofolate:L-homocysteine S-methyltransferase | L-methionine zwitterion + (6S)-5,6,7,8-tetrahydrofolate <=> homocysteine zwitterion + 5-methyltetrahydrofolate(2-) | intracellular | 2.1.1.13, 2.1.1.14 | CTU_38000 or CTU_02600 or CTU_09370 or CTU_21880 or MetaCyc_GI0P_3896_MONOMER | -
5-methyltetrahydrofolate:NAD+ oxidoreductase | H(+) + NADH(2-) + (6R)-5,10-methylenetetrahydrofolate <=> 5-methyltetrahydrofolate(2-) + NAD(+) | intracellular | 1.5.1.20 | CTU_01820 or MetaCyc_GI0P_183_MONOMER | -
5-methyltetrahydrofolate:ferredoxin oxidoreductase | 2 H(+) + 2 reduced ferredoxin + (6R)-5,10-methylenetetrahydrofolate <=> 2 oxidized ferredoxin + 5-methyltetrahydrofolate(2-) | intracellular | 1.5.7.1 | CTU_01820 | -
Trimethylsulfonium:tetrahydrofolate N-methyltransferase | H(+) + 5-methyltetrahydrofolate(2-) + dimethyl sulfide <=> trimethylsulfonium + (6S)-5,6,7,8-tetrahydrofolate | intracellular | 2.1.1.19 | - | -
10-Formyltetrahydrofolate:5'-phosphoribosylglycinamide formyltransferase | H(+) + N(2)-formyl-N(1)-(5-phospho-D-ribosyl)glycinamide(2-) + (6S)-5,6,7,8-tetrahydrofolate <=> 10-formyltetrahydrofolate(2-) + N(1)-(5-phospho-D-ribosyl)glycinamide(1-) | intracellular | 2.1.2.2 | CTU_25310 or CTU_30830 or CTU_03140 or MetaCyc_GI0P_333_MONOMER or MetaCyc_GI0P_3159_MONOMER | -
10-Formyltetrahydrofolate:5'-phosphoribosyl-5-amino-4-imidazolecarboxamide formyltransferase | 10-formyltetrahydrofolate(2-) + 5-amino-1-(5-phospho-D-ribosyl)imidazole-4-carboxamide(2-) <=> 5-formamido-1-(5-phospho-D-ribosyl)imidazole-4-carboxamide(2-) + (6S)-5,6,7,8-tetrahydrofolate | intracellular | 2.1.2.3 | CTU_03140 or CTU_25310 or CTU_30830 or MetaCyc_GI0P_334_MONOMER | -
5,10-Methylenetetrahydrofolate:glycine hydroxymethyltransferase | (6R)-5,10-methylenetetrahydrofolate + H2O + glycine <=> L-serine + (6S)-5,6,7,8-tetrahydrofolate | intracellular | 2.1.2.1 | CTU_31400 or CTU_34540 or MetaCyc_GI0P_3216_MONOMER | -
S-aminomethyldihydrolipoylprotein:(6S)-tetrahydrofolate aminomethyltransferase (ammonia-forming) | NH4(+) + dihydrolipoylprotein + (6R)-5,10-methylenetetrahydrofolate <=> (6S)-5,6,7,8-tetrahydrofolate + S(8)-aminomethyldihydrolipoylprotein | intracellular | 2.1.2.10 | CTU_34540 or CTU_31400 | -
10-Formyltetrahydrofolate amidohydrolase | H2O + 10-formyltetrahydrofolate(2-) <=> H(+) + formate + (6S)-5,6,7,8-tetrahydrofolate | intracellular | 3.5.1.10 | CTU_23920 or MetaCyc_GI0P_2450_MONOMER | -
Formate:tetrahydrofolate ligase (ADP-forming) | ATP + formate + (6S)-5,6,7,8-tetrahydrofolate <=> 10-formyltetrahydrofolate(2-) + ADP + phosphate | intracellular | 3.5.4.9, 6.3.4.3 | CTU_03140 or CTU_25310 or CTU_30830 or MetaCyc_GI0P_1155_MONOMER | -
5,10-Methenyltetrahydrofolate 5-hydrolase (decyclizing) | H2O + (6R)-5,10-methenyltetrahydrofolate <=> H(+) + 10-formyltetrahydrofolate(2-) | intracellular | 3.5.4.9, 6.3.4.3 | CTU_11150 or MetaCyc_GI0P_1155_MONOMER | -
10-Formyltetrahydrofolate:L-methionyl-tRNA N-formyltransferase | (6S)-5,6,7,8-tetrahydrofolate + N-formylmethionyl-tRNA(fMet) <=> 10-formyltetrahydrofolate(2-) + Met-tRNA(Met) | intracellular | 2.1.2.9 | CTU_38150 | -
R04326 | H2O + N(1)-(5-phospho-D-ribosyl)glycinamide(1-) + (6R)-5,10-methenyltetrahydrofolate <=> 2 H(+) + N(2)-formyl-N(1)-(5-phospho-D-ribosyl)glycinamide(2-) + (6S)-5,6,7,8-tetrahydrofolate | intracellular | 2.1.2.2 | CTU_25310 or CTU_30830 | -
5,6,7,8-tetrahydrofolate:NAD+ oxidoreductase | 2 H(+) + 2 NADH(2-) + folate <=> (6S)-5,6,7,8-tetrahydrofolate + 2 NAD(+) | intracellular | 1.5.1.3 | CTU_06800 | -
5,10-methylenetetrahydrofolate:NAD+ oxidoreductase | (6R)-5,10-methylenetetrahydrofolate + NAD(+) <=> NADH(2-) + (6R)-5,10-methenyltetrahydrofolate | intracellular | 1.5.1.15, 1.5.1.5 | CTU_11150 or MetaCyc_GI0P_1155_MONOMER | -
5,10-methylenetetrahydrofolate:NADP+ oxidoreductase | (6R)-5,10-methylenetetrahydrofolate + NADP(+) <=> (6R)-5,10-methenyltetrahydrofolate + NADPH | intracellular | 1.5.1.5 | CTU_11150 or MetaCyc_GI0P_1155_MONOMER | -
5-Formyltetrahydrofolate cyclo-ligase (ADP-forming) | H(+) + ATP + 5-Formyltetrahydrofolate <=> H(+) + (6R)-5,10-methenyltetrahydrofolate + ADP + phosphate | intracellular | 6.3.3.2 | CTU_34610 | -
S-Aminomethyldihydrolipoylprotein:(6S)-tetrahydrofolate aminomethyltransferase (ammonia-forming) | H2O + (6R)-5,10-methenyltetrahydrofolate <=> H(+) + 5-Formyltetrahydrofolate | intracellular | 2.1.2.10 | CTU_34540 | -
5,6,7,8-tetrahydrofolate:NADP+ oxidoreductase | 2 H(+) + 2 NADPH + folate <=> 2 NADP(+) + (6S)-5,6,7,8-tetrahydrofolate | intracellular | 1.5.1.3 | CTU_06800 | -
5,10-Methylenetetrahydrofolate:D-alanine 2-hydroxymethyltransferase | D-alanine zwitterion + (6R)-5,10-methylenetetrahydrofolate + H2O <=> 2-methylserine zwitterion + (6S)-5,6,7,8-tetrahydrofolate | intracellular | 2.1.2.7 | CTU_31400 or CTU_34540 | -

Genes: CTU_25310, CTU_30830, CTU_03140, MetaCyc_GI0P_333_MONOMER, MetaCyc_GI0P_3159_MONOMER, MetaCyc_GI0P_334_MONOMER, CTU_33760, MetaCyc_GI0P_3465_MONOMER, CTU_31400, CTU_34540, MetaCyc_GI0P_3216_MONOMER, CTU_38000, CTU_02600, CTU_09370, CTU_21880, MetaCyc_GI0P_3896_MONOMER, CTU_23920, MetaCyc_GI0P_2450_MONOMER, CTU_06800, CTU_20270, MetaCyc_GI0P_714_MONOMER, MetaCyc_GI0P_2085_MONOMER, CTU_01820, MetaCyc_GI0P_183_MONOMER, CTU_11150, MetaCyc_GI0P_1155_MONOMER, CTU_34610, CTU_38150

Subsystem: One carbon pool by folate